Glycosylphosphatidylinositol-anchor biosynthesis in Cardinalis cardinalis

Class: Glycolipid biosynthesis. Proteins placed by automatic annotation (unreviewed entries).

Member: phosphatidylinositol N-acetylglucosaminyltransferase (EC 2.4.1.198). Genes: Piga (CARCAR_R04746, A0A7K5M3Y2)
  a 1,2-diacyl-sn-glycero-3-phospho-(1D-myo-inositol) + UDP-N-acetyl-alpha-D-glucosamine = a 6-(N-acetyl-alpha-D-glucosaminyl)-1-(1,2-diacyl-sn-glycero-3-phospho)-1D-myo-inositol + UDP + H(+) [RHEA:14789]
Other members. Genes: Pigf (CARCAR_R04857, A0A7K5LZ37), Pigg (CARCAR_R07227, A0A7K5LZN8), Pigl (CARCAR_R14539, A0A7K5M4K7), Pigs (CARCAR_R12378, A0A7K5M6Y6), Pigh (CARCAR_R10723, A0A7K5M8R3), Pigw (CARCAR_R03852, A0A7K5MCQ5), Pigx (CARCAR_R07352, A0A7K5MFE8), Pigm (CARCAR_R01043, A0A7K5MJM4), Pigc (CARCAR_R13126, A0A7K5MMC8), Pigp (CARCAR_R10062, A0A7K5MN04), Pigo (CARCAR_R11160, A0A7K5MNN4), Pign (CARCAR_R02725, A0A7K5MWY9), Pigk (CARCAR_R07297, A0A7K5MYD9)
